# Non-homologous end-joining - Achromobacter deleyi
KEGG pathway ady03450
Organism: Achromobacter deleyi (Prokaryotes > Bacteria > Betaproteobacteria > Achromobacter)
The steps and any description are KEGG's general ones. This genome's genes are matched to them by orthology.
Class: Genetic Information Processing > Replication and repair

[Genes]
- HLG70_07860: Ku protein [K10979]
- ligD (HLG70_07855): DNA ligase D [K01971; EC 6.5.1.1]
